Organism: Zostera marina
Source: MapMan bin assignment (PLAZA 5.0)

Genes assigned to this bin (2):
- Zosma02g21020
- Zosma03g34980

MapMan bin: Lipid metabolism > glycerolipid biosynthesis > phosphatidate > mitochondrial lysophosphatidate biosynthesis > glycerol-3-phosphate acyltransferase (GPAT1-3)
Identifier: 5.2.1.3.1
Parent bin: Lipid metabolism > glycerolipid biosynthesis > phosphatidate > mitochondrial lysophosphatidate biosynthesis
